One subsystem of 16bestgem Ectocarpus crouaniorum 2c MALE, a genome-scale metabolic model of Ectocarpus crouaniorum: 7 reactions and 15 genes.

1. 3,4-Dihydroxy-2-butanone 4-phosphate synthase
   D-ribulose 5-phosphate => H+ + formate + 1-deoxy-L-glycero-tetrulose 4-phosphate  (cytosol)
   Genes: (E_crouaniorum_2c_M_contig11_1488_1) or (E_crouaniorum_2c_M_contig23_6784_1) or (E_crouaniorum_2c_M_contig2_5416_1) or (E_crouaniorum_2c_M_contig16_3515_1) or (E_crouaniorum_2c_M_contig36_11007_1)

2. 6,7-Dimethyl-8-(1-D-ribityl)lumazine:6,7-dimethyl-8-(1-D-ribityl)
   1-deoxy-L-glycero-tetrulose 4-phosphate + 5-amino-6-(D-ribitylamino)uracil => H+ + 6,7-dimethyl-8-(1-D-ribityl)lumazine + phosphate + 2 H2O  (cytosol)
   Genes: E_crouaniorum_2c_M_contig2_5238_1

3. 6,7-Dimethyl-8-(1-D-ribityl)lumazine:6,7-dimethyl-8-(1-D-ribityl)
   2 6,7-dimethyl-8-(1-D-ribityl)lumazine + H+ => riboflavin + 5-amino-6-(D-ribitylamino)uracil  (cytosol)
   Genes: (E_crouaniorum_2c_M_contig2_5238_1) or (E_crouaniorum_2c_M_contig6_15586_1)

4. ATP:FMN adenylyltransferase
   FMN + ATP + H+ <=> FAD + diphosphate  (cytosol)
   Genes: (E_crouaniorum_2c_M_contig10_1117_1) or (E_crouaniorum_2c_M_contig18_4338_1) or (E_crouaniorum_2c_M_contig3_9323_1 and E_crouaniorum_2c_M_contig3_9324_1) or (E_crouaniorum_2c_M_contig4_11941_1 and E_crouaniorum_2c_M_contig10_1117_1) or (E_crouaniorum_2c_M_contig3_9323_1) or (E_crouaniorum_2c_M_contig27_8101_1) or (E_crouaniorum_2c_M_contig3_9323_1 and E_crouaniorum_2c_M_contig3_9324_1 and E_crouaniorum_2c_M_contig18_4338_1) or (E_crouaniorum_2c_M_contig4_11941_1)

5. 2,5-diamino-6-ribosylamino-4(3H)-pyrimidinone 5'-phosphate reductase
   2,5-diamino-6-(5-phospho-D-ribosylamino)pyrimidin-4(3H)-one + NADH + H+ => 2,5-diamino-6-(5-phospho-D-ribitylamino)pyrimidin-4(3H)-one + NAD+  (cytosol)
   Genes: E_crouaniorum_2c_M_contig36_11007_1

6. 2,5-diamino-6-(5-phosphoribitylamino)pyrimidin-4(3H)-one deaminase
   H+ + 2,5-diamino-6-(5-phospho-D-ribitylamino)pyrimidin-4(3H)-one + H2O => 5-amino-6-(5-phospho-D-ribitylamino)uracil + ammonium  (cytosol)
   Genes: (E_crouaniorum_2c_M_contig16_3515_1) or (E_crouaniorum_2c_M_contig36_11007_1) or (E_crouaniorum_2c_M_contig29_8670_1)

7. pyrimidine phosphatase
   5-amino-6-(5-phospho-D-ribitylamino)uracil + H2O => 5-amino-6-(D-ribitylamino)uracil + phosphate  (cytosol)
   Genes: E_crouaniorum_2c_M_contig2_5130_1

Subsystem: flavin biosynthesis II (archaea)